# Cellular respiration > glycolysis > cytosolic glycolysis > phosphofructokinase activities > ATP-dependent phosphofructokinase

Organism: Aegilops tauschii
Source: MapMan bin assignment (PLAZA 5.0)

Genes assigned to this bin (2):
- AET1Gv20823000
- AET7Gv20270300

Identifier: 2.1.1.1.1
Parent bin: Cellular respiration > glycolysis > cytosolic glycolysis > phosphofructokinase activities
